DTTP biosynthesis in Prolixibacter bellariivorans

Class: Pyrimidine metabolism. Proteins placed by automatic annotation (unreviewed entries).

Member: thymidylate synthase (EC 2.1.1.45). Genes: thyA (PbJCM13498_12830, A0A5M4AWX3)
  dUMP + (6R)-5,10-methylene-5,6,7,8-tetrahydrofolate = 7,8-dihydrofolate + dTMP [RHEA:12104]
